One subsystem of EMBL GEMs Desulfovibrio frigidus DSM 17176, a genome-scale metabolic model of Desulfovibrio frigidus DSM 17176: 111 reactions and 34 genes.
The model file names no subsystems; reactions are grouped by the subsystem or pathway that their identifiers have in BiGG, VMH, KEGG or MetaCyc, so a group may be only a fragment of its pathway.

- Acetoacetyl-ACP + H+ + NADPH <=> (3R)-3-Hydroxyacyl-[acyl-carrier protein] + NADP+ in the cytosol. 3-oxoacyl-[acyl-carrier-protein] reductase (n-C4:0) (EC 1.1.1.100), encoded by WP_031480835.1 or WP_031482542.1.
- (3R)-3-Hydroxyacyl-[acyl-carrier protein] => But-2-enoyl-[acyl-carrier protein] + H2O in the cytosol. 3-hydroxyacyl-[acyl-carrier-protein] dehydratase (n-C4:0) (EC 4.2.1.58), encoded by WP_031479162.1.
- But-2-enoyl-[acyl-carrier protein] + H+ + NADH => Butyryl-ACP (n-C4:0ACP) + NAD+ in the cytosol. Enoyl-[acyl-carrier-protein] reductase (NADH) (n-C4:0) (EC 2.3.1.-), encoded by WP_031484302.1.
- Butyryl-ACP (n-C4:0ACP) + H+ + Malonyl-[acyl-carrier protein] => 3-Oxohexanoyl-[acyl-carrier protein] + Acyl carrier protein + CO2 in the cytosol. 3-oxoacyl-[acyl-carrier-protein] synthase (n-C6:0) (EC 2.3.1.86), encoded by WP_031480833.1 or WP_031480839.1 or WP_031482539.1.
- 3-Oxohexanoyl-[acyl-carrier protein] + H+ + NADPH <=> (R)-3-Hydroxyhexanoyl-[acyl-carrier protein] + NADP+ in the cytosol. 3-oxoacyl-[acyl-carrier-protein] reductase (n-C6:0) (EC 2.3.1.86), encoded by WP_031480835.1 or WP_031482542.1.
- (R)-3-Hydroxyhexanoyl-[acyl-carrier protein] => H2O + Trans-Hex-2-enoyl-[acyl-carrier protein] in the cytosol. 3-hydroxyacyl-[acyl-carrier-protein] dehydratase (n-C6:0) (EC 4.2.1.59), encoded by WP_031479162.1.
- H+ + NADH + Trans-Hex-2-enoyl-[acyl-carrier protein] => Hexanoyl-ACP (n-C6:0ACP) + NAD+ in the cytosol. Enoyl-[acyl-carrier-protein] reductase (NADH) (n-C6:0) (EC 2.3.1.-), encoded by WP_031484302.1.
- H+ + Hexanoyl-ACP (n-C6:0ACP) + Malonyl-[acyl-carrier protein] => 3-Oxooctanoyl-[acyl-carrier protein] + Acyl carrier protein + CO2 in the cytosol. 3-oxoacyl-[acyl-carrier-protein] synthase (n-C8:0) (EC 2.3.1.86), encoded by WP_031480833.1 or WP_031480839.1 or WP_031482539.1.
- 3-Oxooctanoyl-[acyl-carrier protein] + H+ + NADPH <=> (R)-3-Hydroxyoctanoyl-[acyl-carrier protein] + NADP+ in the cytosol. 3-oxoacyl-[acyl-carrier-protein] reductase (n-C8:0) (EC 2.3.1.86), encoded by WP_031480835.1 or WP_031482542.1.
- (R)-3-Hydroxyoctanoyl-[acyl-carrier protein] => H2O + Trans-Oct-2-enoyl-[acyl-carrier protein] in the cytosol. 3-hydroxyacyl-[acyl-carrier-protein] dehydratase (n-C8:0) (EC 4.2.1.59), encoded by WP_031479162.1.
- H+ + NADH + Trans-Oct-2-enoyl-[acyl-carrier protein] => NAD+ + Octanoyl-ACP (n-C8:0ACP) in the cytosol. Enoyl-[acyl-carrier-protein] reductase (NADH) (n-C8:0) (EC 2.3.1.-), encoded by WP_031484302.1.
- H+ + Malonyl-[acyl-carrier protein] + Octanoyl-ACP (n-C8:0ACP) => 3-Oxodecanoyl-[acyl-carrier protein] + Acyl carrier protein + CO2 in the cytosol. 3-oxoacyl-[acyl-carrier-protein] synthase (n-C10:0) (EC 2.3.1.86), encoded by WP_031480833.1 or WP_031480839.1 or WP_031482539.1.
- 3-Oxodecanoyl-[acyl-carrier protein] + H+ + NADPH <=> (R)-3-Hydroxydecanoyl-[acyl-carrier protein] + NADP+ in the cytosol. 3-oxoacyl-[acyl-carrier-protein] reductase (n-C10:0) (EC 2.3.1.86), encoded by WP_031480835.1 or WP_031482542.1.
- (R)-3-Hydroxydecanoyl-[acyl-carrier protein] => H2O + Trans-Dec-2-enoyl-[acyl-carrier protein] in the cytosol. 3-hydroxyacyl-[acyl-carrier-protein] dehydratase (n-C10:0) (EC 4.2.1.59), encoded by WP_031479162.1.
- H+ + NADH + Trans-Dec-2-enoyl-[acyl-carrier protein] => Decanoyl-ACP (n-C10:0ACP) + NAD+ in the cytosol. Enoyl-[acyl-carrier-protein] reductase (NADH) (n-C10:0) (EC 2.3.1.-), encoded by WP_031484302.1.
- Decanoyl-ACP (n-C10:0ACP) + H+ + Malonyl-[acyl-carrier protein] => 3-Oxododecanoyl-[acyl-carrier protein] + Acyl carrier protein + CO2 in the cytosol. 3-oxoacyl-[acyl-carrier-protein] synthase (n-C12:0) (EC 2.3.1.86), encoded by WP_031480833.1 or WP_031480839.1 or WP_031482539.1.
- 3-Oxododecanoyl-[acyl-carrier protein] + H+ + NADPH <=> (R)-3-Hydroxydodecanoyl-[acyl-carrier protein] + NADP+ in the cytosol. 3-oxoacyl-[acyl-carrier-protein] reductase (n-C12:0) (EC 2.3.1.86), encoded by WP_031480835.1 or WP_031482542.1.
- (R)-3-Hydroxydodecanoyl-[acyl-carrier protein] => H2O + Trans-Dodec-2-enoyl-[acyl-carrier protein] in the cytosol. 3-hydroxyacyl-[acyl-carrier-protein] dehydratase (n-C12:0) (EC 4.2.1.59), encoded by WP_031479162.1.
- H+ + NADH + Trans-Dodec-2-enoyl-[acyl-carrier protein] => Dodecanoyl-ACP (n-C12:0ACP) + NAD+ in the cytosol. Enoyl-[acyl-carrier-protein] reductase (NADH) (n-C12:0) (EC 2.3.1.-), encoded by WP_031484302.1.
- Dodecanoyl-ACP (n-C12:0ACP) + H+ + Malonyl-[acyl-carrier protein] => 3-Oxotetradecanoyl-[acyl-carrier protein] + Acyl carrier protein + CO2 in the cytosol. 3-oxoacyl-[acyl-carrier-protein] synthase (n-C14:0) (EC 2.3.1.86), encoded by WP_031480833.1 or WP_031480839.1 or WP_031482539.1.
- 3-Oxotetradecanoyl-[acyl-carrier protein] + H+ + NADPH <=> (R)-3-Hydroxytetradecanoyl-[acyl-carrier protein] + NADP+ in the cytosol. 3-oxoacyl-[acyl-carrier-protein] reductase (n-C14:0) (EC 2.3.1.86), encoded by WP_031480835.1 or WP_031482542.1.
- (R)-3-Hydroxytetradecanoyl-[acyl-carrier protein] => H2O + Trans-Tetradec-2-enoyl-[acyl-carrier protein] in the cytosol. 3-hydroxyacyl-[acyl-carrier-protein] dehydratase (n-C14:0) (EC 4.2.1.59), encoded by WP_031479162.1.
- H+ + NADH + Trans-Tetradec-2-enoyl-[acyl-carrier protein] => Myristoyl-ACP (n-C14:0ACP) + NAD+ in the cytosol. Enoyl-[acyl-carrier-protein] reductase (NADH) (n-C14:0) (EC 2.3.1.-), encoded by WP_031484302.1.
- H+ + Malonyl-[acyl-carrier protein] + Myristoyl-ACP (n-C14:0ACP) => 3-Oxohexadecanoyl-[acyl-carrier protein] + Acyl carrier protein + CO2 in the cytosol. 3-oxoacyl-[acyl-carrier-protein] synthase (n-C16:0) (EC 2.3.1.86), encoded by WP_031480833.1 or WP_031480839.1 or WP_031482539.1.
- 3-Oxohexadecanoyl-[acyl-carrier protein] + H+ + NADPH <=> R-3-hydroxypalmitoyl-[acyl-carrier protein] + NADP+ in the cytosol. 3-oxoacyl-[acyl-carrier-protein] reductase (n-C16:0) (EC 2.3.1.86), encoded by WP_031480835.1 or WP_031482542.1.
- R-3-hydroxypalmitoyl-[acyl-carrier protein] => H2O + Trans-Hexadec-2-enoyl-[acyl-carrier protein] in the cytosol. 3-hydroxyacyl-[acyl-carrier-protein] dehydratase (n-C16:0) (EC 4.2.1.59), encoded by WP_031479162.1.
- H+ + NADH + Trans-Hexadec-2-enoyl-[acyl-carrier protein] => NAD+ + Palmitoyl-ACP (n-C16:0ACP) in the cytosol. Enoyl-[acyl-carrier-protein] reductase (NADH) (n-C16:0) (EC 1.3.1.9), encoded by WP_031484302.1.
- H+ + Malonyl-[acyl-carrier protein] + Palmitoyl-ACP (n-C16:0ACP) => 3-Oxooctadecanoyl-[acyl-carrier protein] + Acyl carrier protein + CO2 in the cytosol. 3-oxoacyl-[acyl-carrier-protein] synthase (n-C18:0) (EC 2.3.1.41), encoded by WP_031480833.1 or WP_031480839.1 or WP_031482539.1.
- 3-Oxooctadecanoyl-[acyl-carrier protein] + H+ + NADPH <=> (R)-3-Hydroxyoctadecanoyl-[acyl-carrier protein] + NADP+ in the cytosol. 3-oxoacyl-[acyl-carrier-protein] reductase (n-C18:0) (EC 1.1.1.100), encoded by WP_031480835.1 or WP_031482542.1.
- (R)-3-Hydroxyoctadecanoyl-[acyl-carrier protein] => H2O + Trans-octadec-2-enoyl-[acyl-carrier protein] in the cytosol. 3-hydroxyacyl-[acyl-carrier-protein] dehydratase (n-C18:0) (EC 4.2.1.61), encoded by WP_031479162.1.
- H+ + NADH + Trans-octadec-2-enoyl-[acyl-carrier protein] => NAD+ + Octadecanoyl-ACP (n-C18:0ACP) in the cytosol. Enoyl-[acyl-carrier-protein] reductase (NADH) (n-C18:0) (EC 1.3.1.9), encoded by WP_031484302.1.
- H+ + NADPH + Trans-octadec-2-enoyl-[acyl-carrier protein] => NADP+ + Octadecanoyl-ACP (n-C18:0ACP) in the cytosol. Enoyl-[acyl-carrier-protein] reductase (NADPH) (n-C18:0) (EC 1.3.1.10), encoded by WP_031484302.1.
- Acyl carrier protein + ATP + Tetradecanoate (n-C14:0) => AMP + Myristoyl-ACP (n-C14:0ACP) + Diphosphate in the cytosol. Acyl-[acyl-carrier-protein] synthetase (n-C14:0) (EC 6.2.1.20), encoded by WP_031483207.1.
- Acyl carrier protein + ATP + Tetradecenoate (n-C14:1) => AMP + Diphosphate + Cis-tetradec-7-enoyl-[acyl-carrier protein] (n-C14:1) in the cytosol. Acyl-[acyl-carrier-protein] synthetase  (n-C14:1) (EC 6.2.1.20), encoded by WP_031483207.1.
- H+ + Malonyl-[acyl-carrier protein] + Cis-tetradec-7-enoyl-[acyl-carrier protein] (n-C14:1) => 3-oxo-cis-palm-9-eoyl-[acyl-carrier protein] + Acyl carrier protein + CO2 in the cytosol. 3-oxoacyl-[acyl-carrier-protein] synthase (n-C16:1) (EC 2.3.1.41), encoded by WP_031480833.1 or WP_031480839.1 or WP_031482539.1.
- 3-oxo-cis-palm-9-eoyl-[acyl-carrier protein] + H+ + NADPH => (R)-3-hydroxy-cis-palm-9-eoyl-[acyl-carrier protein] + NADP+ in the cytosol. 3-oxoacyl-[acyl-carrier-protein] reductase (n-C16:1) (EC 1.1.1.100), encoded by WP_031480835.1 or WP_031482542.1.
- (R)-3-hydroxy-cis-palm-9-eoyl-[acyl-carrier protein] => H2O + Trans-3-cis-9-palmitoleoyl-[acyl-carrier protein] in the cytosol. 3-hydroxyacyl-[acyl-carrier-protein] dehydratase (n-C16:1) (EC 4.2.1.61), encoded by WP_031479162.1.
- H+ + NADH + Trans-3-cis-9-palmitoleoyl-[acyl-carrier protein] => Cis-hexadec-9-enoyl-[acyl-carrier protein] (n-C16:1) + NAD+ in the cytosol. Enoyl-[acyl-carrier-protein] reductase (NADH) (n-C16:1) (EC 1.3.1.9), encoded by WP_031484302.1.
- H+ + Cis-hexadec-9-enoyl-[acyl-carrier protein] (n-C16:1) + Malonyl-[acyl-carrier protein] => 3-oxo-cis-vacc-11-enoyl-[acyl-carrier protein] + Acyl carrier protein + CO2 in the cytosol. 3-oxoacyl-[acyl-carrier-protein] synthase (n-C18:1) (EC 2.3.1.179), encoded by WP_031480833.1 or WP_031480839.1 or WP_031482539.1.
- 3-oxo-cis-vacc-11-enoyl-[acyl-carrier protein] + H+ + NADPH => (R)-3-hydroxy-cis-vacc-11-enoyl-[acyl-carrier protein] + NADP+ in the cytosol. 3-oxoacyl-[acyl-carrier-protein] reductase (n-C18:1) (EC 1.1.1.100), encoded by WP_031480835.1 or WP_031482542.1.
- (R)-3-hydroxy-cis-vacc-11-enoyl-[acyl-carrier protein] => H2O + Trans-3-cis-11-vacceoyl-[acyl-carrier protein] in the cytosol. 3-hydroxyacyl-[acyl-carrier-protein] dehydratase (n-C18:1) (EC 4.2.1.61), encoded by WP_031479162.1.
- H+ + NADH + Trans-3-cis-11-vacceoyl-[acyl-carrier protein] => NAD+ + Cis-octadec-11-enoyl-[acyl-carrier protein] (n-C18:1) in the cytosol. Enoyl-[acyl-carrier-protein] reductase (NADH) (n-C18:1) (EC 1.3.1.9), encoded by WP_031484302.1.
- H+ + NADPH + Trans-3-cis-11-vacceoyl-[acyl-carrier protein] => NADP+ + Cis-octadec-11-enoyl-[acyl-carrier protein] (n-C18:1) in the cytosol. Enoyl-[acyl-carrier-protein] reductase (NADPH) (n-C18:1) (EC 1.3.1.10), encoded by WP_031484302.1.
- Acyl carrier protein + ATP + Hexadecanoate (n-C16:0) => AMP + Palmitoyl-ACP (n-C16:0ACP) + Diphosphate in the cytosol. Acyl-[acyl-carrier-protein] synthetase  (n-C16:0) (EC 6.2.1.20), encoded by WP_031483207.1.
- Acyl carrier protein + ATP + Hexadecenoate (n-C16:1) => AMP + Cis-hexadec-9-enoyl-[acyl-carrier protein] (n-C16:1) + Diphosphate in the cytosol. Acyl-[acyl-carrier-protein] synthetase  (n-C16:1), encoded by WP_031483207.1.
- Acyl carrier protein + ATP + Octadecenoate (n-C18:1) => AMP + Cis-octadec-11-enoyl-[acyl-carrier protein] (n-C18:1) + Diphosphate in the cytosol. Acyl-[acyl-carrier-protein] synthetase  (n-C18:1), encoded by WP_031483207.1.
- Acyl carrier protein + ATP + Octadecanoate (n-C18:0) => AMP + Octadecanoyl-ACP (n-C18:0ACP) + Diphosphate in the cytosol. Acyl-[acyl-carrier-protein] synthetase  (n-C18:0) (EC 6.2.1.20), encoded by WP_031483207.1.
- Acyl carrier protein + ATP + Dodecanoate (n-C12:0) => AMP + Dodecanoyl-ACP (n-C12:0ACP) + Diphosphate in the cytosol. Acyl-[acyl-carrier-protein] synthetase  (n-C12:0) (EC 6.2.1.), encoded by WP_031483207.1.
- Acyl carrier protein + ATP + Decanoate (n-C10:0) => AMP + Decanoyl-ACP (n-C10:0ACP) + Diphosphate in the cytosol. Acyl-[acyl-carrier-protein] synthetase  (n-C10:0) (EC 6.2.1.20), encoded by WP_031483207.1.
- Acyl carrier protein + ATP + Octanoate (n-C8:0) => AMP + Octanoyl-ACP (n-C8:0ACP) + Diphosphate in the cytosol. Acyl-[acyl-carrier-protein] synthetase  (n-C8:0) (EC 6.2.1.), encoded by WP_031483207.1.
- H+ + NADPH + Trans-3-cis-9-palmitoleoyl-[acyl-carrier protein] => Cis-hexadec-9-enoyl-[acyl-carrier protein] (n-C16:1) + NADP+ in the cytosol. Enoyl-[acyl-carrier-protein] reductase (NADPH) (n-C16:1) (EC 1.3.1.10), encoded by WP_031484302.1.
- H+ + NADPH + Trans-Hexadec-2-enoyl-[acyl-carrier protein] => NADP+ + Palmitoyl-ACP (n-C16:0ACP) in the cytosol. Enoyl-[acyl-carrier-protein] reductase (NADPH) (n-C16:0) (EC 1.3.1.10), encoded by WP_031484302.1.
- H+ + NADPH + Trans-Tetradec-2-enoyl-[acyl-carrier protein] => Myristoyl-ACP (n-C14:0ACP) + NADP+ in the cytosol. Enoyl-[acyl-carrier-protein] reductase (NADPH) (n-C14:0) (EC 2.3.1.86), encoded by WP_031484302.1.
- H+ + NADPH + Trans-Dodec-2-enoyl-[acyl-carrier protein] => Dodecanoyl-ACP (n-C12:0ACP) + NADP+ in the cytosol. Enoyl-[acyl-carrier-protein] reductase (NADPH) (n-C12:0) (EC 2.3.1.86), encoded by WP_031484302.1.
- H+ + NADPH + Trans-Dec-2-enoyl-[acyl-carrier protein] => Decanoyl-ACP (n-C10:0ACP) + NADP+ in the cytosol. Enoyl-[acyl-carrier-protein] reductase (NADPH) (n-C10:0) (EC 2.3.1.86), encoded by WP_031484302.1.
- Trans-Dec-2-enoyl-[acyl-carrier protein] <=> Cis-dec-3-enoyl-[acyl-carrier protein] (n-C10:1) in the cytosol. Trans-2-decenoyl-ACP isomerase, encoded by WP_031479162.1.
- Cis-dec-3-enoyl-[acyl-carrier protein] (n-C10:1) + H+ + Malonyl-[acyl-carrier protein] => 3-oxo-cis-dodec-5-enoyl-[acyl-carrier protein] + Acyl carrier protein + CO2 in the cytosol. 3-oxoacyl-[acyl-carrier-protein] synthase (n-C12:1) (EC 2.3.1.41), encoded by WP_031480833.1 or WP_031480839.1 or WP_031482539.1.
- 3-oxo-cis-dodec-5-enoyl-[acyl-carrier protein] + H+ + NADPH => (R)-3-hydroxy-cis-dodec-5-enoyl-[acyl-carrier protein] + NADP+ in the cytosol. 3-oxoacyl-[acyl-carrier-protein] reductase (n-C12:1) (EC 1.1.1.100), encoded by WP_031480835.1 or WP_031482542.1.
- (R)-3-hydroxy-cis-dodec-5-enoyl-[acyl-carrier protein] => H2O + Trans-3-cis-5-dodecenoyl-[acyl-carrier protein] in the cytosol. 3-hydroxyacyl-[acyl-carrier-protein] dehydratase (n-C12:1) (EC 4.2.1.61), encoded by WP_031479162.1.
- H+ + NADH + Trans-3-cis-5-dodecenoyl-[acyl-carrier protein] => Cis-dodec-5-enoyl-[acyl-carrier protein] (n-C12:1) + NAD+ in the cytosol. Enoyl-[acyl-carrier-protein] reductase (NADH) (n-C12:1) (EC 1.3.1.9), encoded by WP_031484302.1.
- Cis-dodec-5-enoyl-[acyl-carrier protein] (n-C12:1) + H+ + Malonyl-[acyl-carrier protein] => 3-oxo-cis-myristol-7-eoyl-[acyl-carrier protein] + Acyl carrier protein + CO2 in the cytosol. 3-oxoacyl-[acyl-carrier-protein] synthase (n-C14:1) (EC 2.3.1.41), encoded by WP_031480833.1 or WP_031480839.1 or WP_031482539.1.
- 3-oxo-cis-myristol-7-eoyl-[acyl-carrier protein] + H+ + NADPH => (R)-3-hydroxy-cis-myristol-7-eoyl-[acyl-carrier protein] + NADP+ in the cytosol. 3-oxoacyl-[acyl-carrier-protein] reductase (n-C14:1) (EC 1.1.1.100), encoded by WP_031480835.1 or WP_031482542.1.
- (R)-3-hydroxy-cis-myristol-7-eoyl-[acyl-carrier protein] => H2O + Trans-3-cis-7-myristoleoyl-[acyl-carrier protein] in the cytosol. 3-hydroxyacyl-[acyl-carrier-protein] dehydratase (n-C14:1) (EC 4.2.1.61), encoded by WP_031479162.1.
- H+ + NADH + Trans-3-cis-7-myristoleoyl-[acyl-carrier protein] => NAD+ + Cis-tetradec-7-enoyl-[acyl-carrier protein] (n-C14:1) in the cytosol. Enoyl-[acyl-carrier-protein] reductase (NADH) (n-C14:1) (EC 1.3.1.9), encoded by WP_031484302.1.
- H+ + NADPH + Trans-3-cis-7-myristoleoyl-[acyl-carrier protein] => NADP+ + Cis-tetradec-7-enoyl-[acyl-carrier protein] (n-C14:1) in the cytosol. Enoyl-[acyl-carrier-protein] reductase (NADPH) (n-C14:1) (EC 1.3.1.10), encoded by WP_031484302.1.
- H+ + NADPH + Trans-3-cis-5-dodecenoyl-[acyl-carrier protein] => Cis-dodec-5-enoyl-[acyl-carrier protein] (n-C12:1) + NADP+ in the cytosol. Enoyl-[acyl-carrier-protein] reductase (NADPH) (n-C12:1) (EC 1.3.1.10), encoded by WP_031484302.1.
- H+ + NADPH + Trans-Oct-2-enoyl-[acyl-carrier protein] => NADP+ + Octanoyl-ACP (n-C8:0ACP) in the cytosol. Enoyl-[acyl-carrier-protein] reductase (NADPH) (n-C8:0) (EC 2.3.1.86), encoded by WP_031484302.1.
- H+ + NADPH + Trans-Hex-2-enoyl-[acyl-carrier protein] => Hexanoyl-ACP (n-C6:0ACP) + NADP+ in the cytosol. Enoyl-[acyl-carrier-protein] reductase (NADPH) (n-C6:0) (EC 2.3.1.86), encoded by WP_031484302.1.
- But-2-enoyl-[acyl-carrier protein] + H+ + NADPH => Butyryl-ACP (n-C4:0ACP) + NADP+ in the cytosol. Enoyl-[acyl-carrier-protein] reductase (NADPH) (n-C4:0) (EC 2.3.1.86), encoded by WP_031484302.1.
- 2 D-Alanine + ATP <=> ADP + D-Alanyl-D-alanine + H+ + Phosphate in the cytosol. D-alanine-D-alanine ligase (reversible) (EC 6.3.2.4), encoded by WP_031480981.1 or WP_031481981.1 or WP_031484856.1.
- D-Alanyl-D-alanine + ATP + UDP-N-acetylmuramoyl-L-alanyl-D-gamma-glutamyl-meso-2,6-diaminopimelate => ADP + H+ + Phosphate + UDP-N-acetylmuramoyl-L-alanyl-D-glutamyl-meso-2,6-diaminopimeloyl-D-alanyl-D-alanine in the cytosol. UDP-N-acetylmuramoyl-L-alanyl-D-glutamyl-meso-2,6-diaminopimeloyl-D-alanyl-D-alanine synthetase (EC 6.3.2.10), encoded by WP_031480766.1.
- Undecaprenyl phosphate + UDP-N-acetylmuramoyl-L-alanyl-D-glutamyl-meso-2,6-diaminopimeloyl-D-alanyl-D-alanine => Undecaprenyl-diphospho-N-acetylmuramoyl-L-alanyl-D-glutamyl-meso-2,6-diaminopimeloyl-D-alanyl-D-alanine + UMP in the cytosol. Phospho-N-acetylmuramoyl-pentapeptide-transferase (meso-2,6-diaminopimelate) (EC 2.7.8.13), encoded by WP_031480768.1.
- UDP-N-acetyl-D-glucosamine + Undecaprenyl-diphospho-N-acetylmuramoyl-L-alanyl-D-glutamyl-meso-2,6-diaminopimeloyl-D-alanyl-D-alanine => H+ + Undecaprenyl-diphospho-N-acetylmuramoyl-(N-acetylglucosamine)-L-ala-D-glu-meso-2,6-diaminopimeloyl-D-ala-D-ala + UDP in the cytosol. UDP-N-acetylglucosamine-N-acetylmuramyl-(pentapeptide)pyrophosphoryl-undecaprenol N-acetylglucosamine transferase (EC 2.4.1.227), encoded by WP_031480773.1.
- ATP [cytosol] + CoA [cytosol] + Decanoate (n-C10:0) [periplasm] + H+ [periplasm] => AMP [cytosol] + Decanoyl-CoA (n-C10:0CoA) [cytosol] + H+ [cytosol] + Diphosphate [cytosol]. Fatty-acid-CoA ligase (decanoate transport via vectoral Co-A coupling), encoded by WP_031481519.1 or WP_031483207.1.
- Decanoyl-CoA (n-C10:0CoA) + H2O => CoA + Decanoate (n-C10:0) + H+ in the cytosol. Fatty-acid-CoA thioesterase (decanoate) (EC 3.1.2.2), no gene assigned.
- ATP [cytosol] + CoA [cytosol] + Dodecanoate (n-C12:0) [periplasm] + H+ [periplasm] => AMP [cytosol] + Dodecanoyl-CoA (n-C12:0CoA) [cytosol] + H+ [cytosol] + Diphosphate [cytosol]. Fatty-acid-CoA ligase (dodecanoate transport via vectoral Co-A coupling), encoded by WP_031481519.1 or WP_031483207.1.
- Dodecanoyl-CoA (n-C12:0CoA) + H2O => CoA + Dodecanoate (n-C12:0) + H+ in the cytosol. Fatty-acid-CoA thioesterase (dodecanoate) (EC 3.1.2.2), no gene assigned.
- ATP [cytosol] + CoA [cytosol] + H+ [periplasm] + Tetradecanoate (n-C14:0) [periplasm] => AMP [cytosol] + H+ [cytosol] + Diphosphate [cytosol] + Tetradecanoyl-CoA (n-C14:0CoA) [cytosol]. Fatty-acid-CoA ligase (tetradecanoate transport via vectoral Co-A coupling), encoded by WP_031481519.1 or WP_031483207.1.
- H2O + Tetradecanoyl-CoA (n-C14:0CoA) => CoA + H+ + Tetradecanoate (n-C14:0) in the cytosol. Fatty-acid-CoA thioesterase (tetradecanoate) (EC 3.1.2.2), encoded by WP_031481424.1.
- ATP [cytosol] + CoA [cytosol] + H+ [periplasm] + Tetradecenoate (n-C14:1) [periplasm] => AMP [cytosol] + H+ [cytosol] + Diphosphate [cytosol] + Tetradecenoyl-CoA (n-C14:1CoA) [cytosol]. Fatty-acid-CoA ligase (tetradecenoate transport via vectoral Co-A coupling), encoded by WP_031481519.1 or WP_031483207.1.
- ATP [cytosol] + CoA [cytosol] + H+ [periplasm] + Hexadecanoate (n-C16:0) [periplasm] => AMP [cytosol] + H+ [cytosol] + Palmitoyl-CoA (n-C16:0CoA) [cytosol] + Diphosphate [cytosol]. Fatty-acid-CoA ligase (hexadecanoate transport via vectoral Co-A coupling), encoded by WP_031481519.1 or WP_031483207.1.
- H2O + Palmitoyl-CoA (n-C16:0CoA) => CoA + H+ + Hexadecanoate (n-C16:0) in the cytosol. Fatty-acid-CoA thioesterase (hexadecanoate) (EC 3.1.2.22), encoded by WP_031481424.1.
- ATP [cytosol] + CoA [cytosol] + H+ [periplasm] + Hexadecenoate (n-C16:1) [periplasm] => AMP [cytosol] + H+ [cytosol] + Hexadecenoyl-CoA (n-C16:1CoA) [cytosol] + Diphosphate [cytosol]. Fatty-acid-CoA ligase (hexadecenoate transport via vectoral Co-A coupling), encoded by WP_031481519.1 or WP_031483207.1.
- H2O + Hexadecenoyl-CoA (n-C16:1CoA) => CoA + H+ + Hexadecenoate (n-C16:1) in the cytosol. Fatty-acid-CoA thioesterase (hexadecenoate), encoded by WP_031481424.1.
- ATP [cytosol] + CoA [cytosol] + H+ [periplasm] + Octadecanoate (n-C18:0) [periplasm] => AMP [cytosol] + H+ [cytosol] + Diphosphate [cytosol] + Stearoyl-CoA (n-C18:0CoA) [cytosol]. Fatty-acid-CoA ligase (octadecanoate transport via vectoral Co-A coupling), encoded by WP_031481519.1 or WP_031483207.1.
- H2O + Stearoyl-CoA (n-C18:0CoA) => CoA + H+ + Octadecanoate (n-C18:0) in the cytosol. Fatty-acid-CoA thioesterase (octadecanoate) (EC 3.1.2.2), no gene assigned.
- ATP [cytosol] + CoA [cytosol] + H+ [periplasm] + Octadecenoate (n-C18:1) [periplasm] => AMP [cytosol] + H+ [cytosol] + Octadecenoyl-CoA (n-C18:1CoA) [cytosol] + Diphosphate [cytosol]. Fatty-acid-CoA ligase (octadecenoate transport via vectoral Co-A coupling), encoded by WP_031481519.1 or WP_031483207.1.
- H2O + Octadecenoyl-CoA (n-C18:1CoA) => CoA + H+ + Octadecenoate (n-C18:1) in the cytosol. Fatty-acid-CoA thioesterase (octadecenoate), no gene assigned.
- ATP [cytosol] + CoA [cytosol] + H+ [periplasm] + Hexanoate (n-C6:0) [periplasm] => AMP [cytosol] + H+ [cytosol] + Hexanoyl-CoA (n-C6:0CoA) [cytosol] + Diphosphate [cytosol]. Fatty-acid-CoA ligase (hexanoate transport via vectoral Co-A coupling), encoded by WP_031481519.1 or WP_031483207.1.
- H2O + Hexanoyl-CoA (n-C6:0CoA) => CoA + H+ + Hexanoate (n-C6:0) in the cytosol. Fatty-acid-CoA thioesterase (hexanoate), no gene assigned.
- ATP [cytosol] + CoA [cytosol] + H+ [periplasm] + Octanoate (n-C8:0) [periplasm] => AMP [cytosol] + H+ [cytosol] + Octanoyl-CoA (n-C8:0CoA) [cytosol] + Diphosphate [cytosol]. Fatty-acid-CoA ligase (octanoate transport via vectoral Co-A coupling), encoded by WP_031481519.1 or WP_031483207.1.
- H2O + Octanoyl-CoA (n-C8:0CoA) => CoA + H+ + Octanoate (n-C8:0) in the cytosol. Fatty-acid-CoA thioesterase (octanoate), no gene assigned.
- Acetyl-CoA + D-Glucosamine 1-phosphate => N-Acetyl-D-glucosamine 1-phosphate + CoA + H+ in the cytosol. Glucosamine-1-phosphate N-acetyltransferase (EC 2.3.1.157), encoded by WP_031484665.1.
- N-Acetyl-D-glucosamine 1-phosphate + H+ + UTP => Diphosphate + UDP-N-acetyl-D-glucosamine in the cytosol. UDP-N-acetylglucosamine diphosphorylase (EC 2.7.7.23), encoded by WP_031484665.1.
- Phosphoenolpyruvate + UDP-N-acetyl-D-glucosamine => Phosphate + UDP-N-acetyl-3-O-(1-carboxyvinyl)-D-glucosamine in the cytosol. UDP-N-acetylglucosamine 1-carboxyvinyltransferase (EC 2.5.1.7), encoded by WP_031485506.1.
- H+ + NADPH + UDP-N-acetyl-3-O-(1-carboxyvinyl)-D-glucosamine => NADP+ + UDP-N-acetylmuramate in the cytosol. UDP-N-acetylenolpyruvoylglucosamine reductase (EC 1.3.1.98), encoded by WP_031480777.1.
- L-Alanine + ATP + UDP-N-acetylmuramate => ADP + H+ + Phosphate + UDP-N-acetylmuramoyl-L-alanine in the cytosol. UDP-N-acetylmuramoyl-L-alanine synthetase (EC 6.3.2.8), encoded by WP_051676959.1.
- ATP + D-Glutamate + UDP-N-acetylmuramoyl-L-alanine => ADP + H+ + Phosphate + UDP-N-acetylmuramoyl-L-alanyl-D-glutamate in the cytosol. UDP-N-acetylmuramoyl-L-alanyl-D-glutamate synthetase (EC 6.3.2.9), encoded by WP_031480770.1.
- Meso-2,6-Diaminoheptanedioate + ATP + UDP-N-acetylmuramoyl-L-alanyl-D-glutamate => ADP + H+ + Phosphate + UDP-N-acetylmuramoyl-L-alanyl-D-gamma-glutamyl-meso-2,6-diaminopimelate in the cytosol. UDP-N-acetylmuramoyl-L-alanyl-D-glutamyl-meso-2,6-diaminopimelate synthetase (EC 6.3.2.13), encoded by WP_031480764.1.
- D-Glucose 1-phosphate + H+ + UTP => Diphosphate + UDPglucose in the cytosol. UTP-glucose-1-phosphate uridylyltransferase (irreversible) (EC 2.7.7.9), encoded by WP_031484369.1.
- H2O + 2 NAD+ + UDPglucose => 3 H+ + 2 NADH + UDP-D-glucuronate in the cytosol. UDPglucose 6-dehydrogenase (EC 1.1.1.22), encoded by WP_031484113.1.
- D-Fructose 6-phosphate + L-Glutamine => D-Glucosamine 6-phosphate + L-Glutamate in the cytosol. Glutamine-fructose-6-phosphate transaminase (EC 2.6.1.16), encoded by WP_031482672.1.
- D-Glucosamine 1-phosphate <=> D-Glucosamine 6-phosphate in the cytosol. Phosphoglucosamine mutase (EC 5.4.2.10), encoded by WP_031479517.1 or WP_031484371.1.
- D-Glutamate <=> L-Glutamate in the cytosol. Glutamate racemase (EC 5.1.1.3), encoded by WP_031484617.1.
- H2O + 1D-myo-Inositol 1-phosphate => Myo-Inositol + Phosphate in the cytosol. Myo-inositol 1-phosphatase (EC 3.1.3.25), no gene assigned.
- DTDP-4-dehydro-6-deoxy-L-mannose + H+ + NADPH => DTDP-L-rhamnose + NADP+ in the cytosol. DTDP-4-dehydrorhamnose reductase (EC 1.1.1.133), encoded by WP_031483521.1.
- H2O + Undecaprenyl diphosphate => H+ + Phosphate + Undecaprenyl phosphate in the cytosol. Undecaprenyl-diphosphatase, encoded by WP_031484008.1.
- Undecaprenyl phosphate + Uridine 5''-diphospho-{beta}-4-deoxy-4-amino-L-arabinose => Undecaprenyl phosphate-4-amino-4-deoxy-L-arabinose + UDP in the cytosol. Undecaprenyl phosphate 4-amino-4-deoxy L-arabinose synthase, encoded by WP_031481732.1 or WP_031483265.1 or WP_034602983.1.
- GDP-D-mannose + H2O => GDP + H+ + D-Mannose in the cytosol. GDP-mannose mannosyl hydrolase, no gene assigned.
- GDP-D-mannose + H2O => GMP + 2 H+ + D-Mannose 1-phosphate in the cytosol. GDP-mannose phyrophosphatase (EC 3.6.1.21), no gene assigned.
- GDP + H+ + D-Mannose 1-phosphate => GDP-D-mannose + Phosphate in the cytosol. Mannose-1-phosphate guanylyltransferase (GDP) (EC 2.7.7.22), encoded by WP_031482636.1.

Subsystem: Cell Envelope Biosynthesis